Glutamate metabolism in Magnetospirillum magneticum AMB 1
Subsystem of EMBL GEMs Magnetospirillum magneticum AMB 1, a genome-scale metabolic model of Magnetospirillum magneticum AMB 1. It holds 3 reactions and 5 genes.
The model file names no subsystems; reactions are grouped by the subsystem or pathway that their identifiers have in BiGG, VMH, KEGG or MetaCyc, so a group may be only a fragment of its pathway.

- ATP + L-Glutamate + Ammonium => ADP + L-Glutamine + H+ + Phosphate in the cytosol. Glutamine synthetase (EC 6.3.1.2), encoded by WP_011383139.1.
- 2-Oxoglutarate + L-Glutamine + H+ + Nicotinamide adenine dinucleotide phosphate - reduced => 2 L-Glutamate + Nicotinamide adenine dinucleotide phosphate in the cytosol. Glutamate synthase (NADPH) (EC 1.4.1.13), encoded by (WP_011382965.1 and WP_043743257.1) or (WP_011384729.1 and WP_043743257.1).
- L-Glutamate + H2O + Nicotinamide adenine dinucleotide => 2-Oxoglutarate + H+ + Nicotinamide adenine dinucleotide - reduced + Ammonium in the cytosol. Glutamate dehydrogenase  NAD (EC 1.4.1.4), encoded by WP_011382479.1.

Genes: WP_011383139.1, WP_011382479.1, WP_011382965.1, WP_043743257.1, WP_011384729.1